Organism: Ideonella livida. Proteins placed by automatic annotation (unreviewed entries).

Sub-pathway: heme O from protoheme
Step 1 of 1: heme o synthase (EC 2.5.1.141). Genes: ctaB (G3A44_15355, A0A7C9TME6)
  heme b + (2E,6E)-farnesyl diphosphate + H2O = Fe(II)-heme o + diphosphate [RHEA:28070]

Pathway: heme O biosynthesis (porphyrin-containing compound metabolism) in Ideonella livida.
